Pathway: Lysosome - Streptomyces dangxiongensis
KEGG pathway sdd04142
Organism: Streptomyces dangxiongensis (Prokaryotes > Bacteria > Actinomycetota > Streptomyces)
The steps and any description are KEGG's general ones. This genome's genes are matched to them by orthology.
Class: Cellular Processes > Transport and catabolism

Lysosomes are membrane-delimited organelles in animal cells serving as the cell's main digestive compartment to which all sorts of macromolecules are delivered for degradation. They contain more than 40 hydrolases in an acidic environment (pH of about 5). After synthesis in the ER, lysosomal enzymes are decorated with mannose-6-phosphate residues, which are recognized by mannose-6-phosphate receptors in the trans-Golgi network. They are packaged into clathrin-coated vesicles and are transported to late endosomes. Substances for digestion are acquired by the lysosomes via a series of processes including endocytosis, phagocytosis, and autophagy.

## Genes
D9753_10380: glucosylceramidase [K01201; EC 3.2.1.45]
D9753_35955: glucosylceramidase [K01201; EC 3.2.1.45]
D9753_35915: twin-arginine translocation signal domain-containing protein [K01206; EC 3.2.1.51]
D9753_13500: beta-N-acetylglucosaminidase [K12373; EC 3.2.1.52]
D9753_21770: beta-N-acetylhexosaminidase [K12373; EC 3.2.1.52]
D9753_22475: beta-N-acetylhexosaminidase [K12373; EC 3.2.1.52]
D9753_01455: glycoside hydrolase family 2 protein [K01192; EC 3.2.1.25]
D9753_05710: laminin G [K01186; EC 3.2.1.18]
D9753_24085: exo-alpha-sialidase [K01186; EC 3.2.1.18]
D9753_25275: exo-alpha-sialidase [K01186; EC 3.2.1.18]
